A KEGG organism pathway
Organism: Candidatus Pelagibacter giovannonii (Prokaryotes > Bacteria > Alphaproteobacteria > Pelagibacter)
The steps and any description are KEGG's general ones. This genome's genes are matched to them by orthology.

[Reaction sequence 1]
1) Pyruvate + Thiamin diphosphate => 2-(alpha-Hydroxyethyl)thiamine diphosphate. Pyruvate + Thiamin diphosphate <=> 2-(alpha-Hydroxyethyl)thiamine diphosphate + CO2 (R00014, EC 1.2.4.1). Catalysed by pyruvate dehydrogenase E1 component: aceE (E5R92_04160).
2) 2-(alpha-Hydroxyethyl)thiamine diphosphate + Enzyme N6-(lipoyl)lysine <=> [Dihydrolipoyllysine-residue acetyltransferase] S-acetyldihydrolipoyllysine + Thiamin diphosphate (R03270, EC 1.2.4.1). Catalysed by pyruvate dehydrogenase E1 component: aceE.
3) [Dihydrolipoyllysine-residue acetyltransferase] S-acetyldihydrolipoyllysine <=> Acetyl-CoA + Enzyme N6-(dihydrolipoyl)lysine. Acetyl-CoA + Enzyme N6-(dihydrolipoyl)lysine <=> CoA + [Dihydrolipoyllysine-residue acetyltransferase] S-acetyldihydrolipoyllysine (R02569, EC 2.3.1.12). Catalysed by pyruvate dehydrogenase E2 component (dihydrolipoyllysine-residue acetyltransferase): E5R92_04155.
* Alternative to steps 1-3: Pyruvate => Acetyl-CoA. Pyruvate + CoA + NAD+ <=> Acetyl-CoA + CO2 + NADH + H+ (R00209, EC 1.2.1.104). Catalysed by pyruvate dehydrogenase E1 component: aceE; dihydrolipoyl dehydrogenase: lpdA (E5R92_05150); pyruvate dehydrogenase E2 component (dihydrolipoyllysine-residue acetyltransferase): E5R92_04155.
4) Enzyme N6-(dihydrolipoyl)lysine <=> Enzyme N6-(lipoyl)lysine. Enzyme N6-(dihydrolipoyl)lysine + NAD+ <=> Enzyme N6-(lipoyl)lysine + NADH + H+ (R07618, EC 1.8.1.4). Catalysed by dihydrolipoyl dehydrogenase: lpdA.

[Reaction sequence 2 (genes listed for only part of it)]
1) Oxaloacetate => Phosphoenolpyruvate. Reaction R00431 or R00726 or R00341. No gene is listed for this step.
2) Phosphoenolpyruvate <=> 2-Phospho-D-glycerate. 2-Phospho-D-glycerate <=> Phosphoenolpyruvate + H2O (R00658, EC 4.2.1.11). Catalysed by enolase 1/2/3: E5R92_01335.
3) 2-Phospho-D-glycerate <=> 3-Phospho-D-glycerate (R01518, EC 5.4.2.11). Catalysed by 2,3-bisphosphoglycerate-dependent phosphoglycerate mutase: E5R92_05355.
4) 3-Phospho-D-glycerate <=> 3-Phospho-D-glyceroyl phosphate. ATP + 3-Phospho-D-glycerate <=> ADP + 3-Phospho-D-glyceroyl phosphate (R01512, EC 2.7.2.3). Catalysed by phosphoglycerate kinase: E5R92_03135.
5) 3-Phospho-D-glyceroyl phosphate <=> D-Glyceraldehyde 3-phosphate. D-Glyceraldehyde 3-phosphate + Orthophosphate + NAD+ <=> 3-Phospho-D-glyceroyl phosphate + NADH + H+ (R01061, EC 1.2.1.12). Catalysed by glyceraldehyde 3-phosphate dehydrogenase (phosphorylating): gap (E5R92_03130).
6) D-Glyceraldehyde 3-phosphate <=> Glycerone phosphate (R01015, EC 5.3.1.1). Catalysed by triosephosphate isomerase (TIM): E5R92_01355.
7) Glycerone phosphate + D-Glyceraldehyde 3-phosphate <=> D-Fructose 1,6-bisphosphate. D-Fructose 1,6-bisphosphate <=> Glycerone phosphate + D-Glyceraldehyde 3-phosphate (R01068, EC 4.1.2.13). Catalysed by fructose-bisphosphate aldolase, class I: E5R92_03140.
8) D-Fructose 1,6-bisphosphate => D-Fructose 6-phosphate. D-Fructose 1,6-bisphosphate + H2O <=> D-Fructose 6-phosphate + Orthophosphate (R00762, EC 3.1.3.11). Catalysed by fructose-1,6-bisphosphatase II / sedoheptulose-1,7-bisphosphatase: glpX (E5R92_00970).

[Further reactions]
* alpha-D-Glucose 6-phosphate <=> D-Fructose 6-phosphate (R13199, EC 5.3.1.9). Catalysed by glucose-6-phosphate isomerase: E5R92_05535.
* alpha-D-Glucose 6-phosphate <=> beta-D-Glucose 6-phosphate (R02739, EC 5.3.1.9). Catalysed by glucose-6-phosphate isomerase: E5R92_05535.
* alpha-D-Glucose 6-phosphate <=> beta-D-Fructose 6-phosphate (R02740, EC 5.3.1.9). Catalysed by glucose-6-phosphate isomerase: E5R92_05535.
* Pyruvate <=> Phosphoenolpyruvate. ATP + Pyruvate + Orthophosphate <=> AMP + Phosphoenolpyruvate + Diphosphate (R00206, EC 2.7.9.1). Catalysed by pyruvate, orthophosphate dikinase: E5R92_02965.
* Acetate => Acetyl-CoA. ATP + Acetate + CoA <=> AMP + Diphosphate + Acetyl-CoA (R00235, EC 6.2.1.1). Catalysed by acetyl-CoA synthetase: acs (E5R92_04745).
* Acetaldehyde <=> Acetate. Acetaldehyde + NAD+ + H2O <=> Acetate + NADH + H+ (R00710, EC 1.2.1.3). Catalysed by aldehyde dehydrogenase (NAD+): E5R92_01665, E5R92_06610.
* Acetaldehyde <=> Acetate. Acetaldehyde + NADP+ + H2O <=> Acetate + NADPH + H+ (R00711, EC 1.2.1.-). Catalysed by aldehyde dehydrogenase: E5R92_02295.
* D-Glucose 1-phosphate <=> alpha-D-Glucose 6-phosphate (R00959, EC 5.4.2.2). Catalysed by phosphomannomutase / phosphoglucomutase: E5R92_00210.

The pathway described above: Glycolysis / Gluconeogenesis - Candidatus Pelagibacter giovannonii
KEGG pathway peg00010
Class: Metabolism > Carbohydrate metabolism

[Modules complete in this genome]
* Pyruvate oxidation, pyruvate => acetyl-CoA (M00307)
